Phosphatidylethanolamine biosynthesis in Pedobacter yulinensis

Class: Phospholipid metabolism. Proteins placed by automatic annotation (unreviewed entries).

Sub-pathway: phosphatidylethanolamine from CDP-diacylglycerol
Step 2 of 2: phosphatidylserine decarboxylase (EC 4.1.1.65). Genes: psd (C7T94_02610, A0A2T3HRI5)
  a 1,2-diacyl-sn-glycero-3-phospho-L-serine + H(+) = a 1,2-diacyl-sn-glycero-3-phosphoethanolamine + CO2 [RHEA:20828]
